Psychrobacter_glaciei_A18_bc62_testmultiplegenomes (TheMEMOLab/SalmonMicrobialGenomeAtlas_SMGA): Phenylalanine metabolism
Organism: Psychrobacter glaciei
13 reactions and 17 genes.

- D-Erythrose 4-phosphate + H2O + Phosphoenolpyruvate → 2-Dehydro-3-deoxy-D-arabino-heptonate 7-phosphate + phosphate in the cytosol. 3-deoxy-D-arabino-heptulosonate 7-phosphate synthetase (EC 2.5.1.54), encoded by Psychrobacter_glaciei_A18_bc62__testmultiplegenomes.RAST.CDS.1433.
- 2-Dehydro-3-deoxy-D-arabino-heptonate 7-phosphate → 3-Dehydroquinate + phosphate in the cytosol. 3-dehydroquinate synthase (EC 4.2.3.4), encoded by Psychrobacter_glaciei_A18_bc62__testmultiplegenomes.RAST.CDS.101.
- 3-Dehydroquinate → 3-Dehydroshikimate + H2O in the cytosol. 3-dehydroquinate dehydratase, irreversible (EC 4.2.1.10), encoded by Psychrobacter_glaciei_A18_bc62__testmultiplegenomes.RAST.CDS.962.
- 3-Dehydroshikimate + H+ + NADPH ⇌ NADP+ + Shikimate in the cytosol. shikimate dehydrogenase (EC 1.1.1.25, 1.1.1.282), encoded by Psychrobacter_glaciei_A18_bc62__testmultiplegenomes.RAST.CDS.2528.
- ATP + Shikimate → ADP + H+ + Shikimate 5-phosphate in the cytosol. shikimate kinase (EC 2.7.1.71), encoded by Psychrobacter_glaciei_A18_bc62__testmultiplegenomes.RAST.CDS.100.
- Phosphoenolpyruvate + Shikimate 5-phosphate ⇌ 5-O-(1-Carboxyvinyl)-3-phosphoshikimate + phosphate in the cytosol. 3-phosphoshikimate 1-carboxyvinyltransferase (EC 2.5.1.19), encoded by Psychrobacter_glaciei_A18_bc62__testmultiplegenomes.RAST.CDS.1326 or Psychrobacter_glaciei_A18_bc62__testmultiplegenomes.RAST.CDS.1326.
- 5-O-(1-Carboxyvinyl)-3-phosphoshikimate → chorismate + phosphate in the cytosol. chorismate synthase (EC 4.2.3.5), encoded by Psychrobacter_glaciei_A18_bc62__testmultiplegenomes.RAST.CDS.1700.
- chorismate → Prephenate in the cytosol. chorismate mutase (EC 5.4.99.5), encoded by Psychrobacter_glaciei_A18_bc62__testmultiplegenomes.RAST.CDS.1328 or Psychrobacter_glaciei_A18_bc62__testmultiplegenomes.RAST.CDS.1328.
- H+ + Prephenate → CO2 + H2O + keto-phenylpyruvate in the cytosol. prephenate dehydratase (EC 4.2.1.51, 4.2.1.91), encoded by Psychrobacter_glaciei_A18_bc62__testmultiplegenomes.RAST.CDS.1328 or Psychrobacter_glaciei_A18_bc62__testmultiplegenomes.RAST.CDS.1328.
- 2-Oxoglutarate + L-phenylalanine ⇌ L-glutamate + keto-phenylpyruvate in the cytosol. Phenylalanine Transaminase (EC 2.6.1.1, 2.6.1.5, 2.6.1.57), encoded by (Psychrobacter_glaciei_A18_bc62__testmultiplegenomes.RAST.CDS.1291 or Psychrobacter_glaciei_A18_bc62__testmultiplegenomes.RAST.CDS.1292) or Psychrobacter_glaciei_A18_bc62__testmultiplegenomes.RAST.CDS.608 or (Psychrobacter_glaciei_A18_bc62__testmultiplegenomes.RAST.CDS.1327 and Psychrobacter_glaciei_A18_bc62__testmultiplegenomes.RAST.CDS.74) or (Psychrobacter_glaciei_A18_bc62__testmultiplegenomes.RAST.CDS.955 or Psychrobacter_glaciei_A18_bc62__testmultiplegenomes.RAST.CDS.593).
- O2 + keto-phenylpyruvate → 2-Hydroxyphenylacetate + CO2 in the cytosol. Phenylpyruvate:Oxygen Oxidoreductase (Hydroxylating, Decarboxylating) (EC 1.13.11.27), encoded by Psychrobacter_glaciei_A18_bc62__testmultiplegenomes.RAST.CDS.1289.
- O2 + L-phenylalanine + 5,6,7,8-tetrahydrobiopterin → 6,7-dihydrobiopterin + H2O + L-tyrosine in the cytosol. L-Phenylalanine,tetrahydrobiopterin:oxygen oxidoreductase, encoded by Psychrobacter_glaciei_A18_bc62__testmultiplegenomes.RAST.CDS.1288.
- O2 + L-phenylalanine + 5,6,7,8-tetrahydrobiopterin → 4a-hydroxytetrahydrobiopterin + L-tyrosine in the cytosol. L-Phenylalanine, Tetrahydrobiopterin:Oxygen Oxidoreductase (4-Hydroxylating), encoded by Psychrobacter_glaciei_A18_bc62__testmultiplegenomes.RAST.CDS.1288.